Pyruvate oxidation in Moorena producens PAL-8-15-08-1

Genome GCF_001767235.1 (Cyanobacteriota); 4 of 10 orthologous groups present.

- AcoB, Pyruvate/2-oxoglutarate/acetoin dehydrogenase complex, dehydrogenase (E1) component, beta subunit (COG0022; EC 1.2.4.1): BJP34_RS22515 (WP_070394271.1, 327 aa)
  N(6)-[(R)-lipoyl]-L-lysyl-[protein] + pyruvate + H(+) = N(6)-[(R)-S(8)-acetyldihydrolipoyl]-L-lysyl-[protein] + CO2
- AceF, Pyruvate/2-oxoglutarate dehydrogenase complex, dihydrolipoamide acyltransferase (E2) component (COG0508; EC 2.3.1.12): BJP34_RS05370 (WP_070391456.1, 436 aa)
  N(6)-[(R)-dihydrolipoyl]-L-lysyl-[protein] + acetyl-CoA = N(6)-[(R)-S(8)-acetyldihydrolipoyl]-L-lysyl-[protein] + CoA
- AcoA, TPP-dependent pyruvate or acetoin dehydrogenase subunit alpha (COG1071; EC 1.2.4.1): BJP34_RS18525 (WP_070393617.1, 342 aa)
  N(6)-[(R)-lipoyl]-L-lysyl-[protein] + pyruvate + H(+) = N(6)-[(R)-S(8)-acetyldihydrolipoyl]-L-lysyl-[protein] + CO2
- PDC1, TPP-dependent 2-oxoacid decarboxylase, includes indolepyruvate decarboxylase (COG3961; EC 4.1.1.1): BJP34_RS06975 (WP_070391721.1, 554 aa)
  a 2-oxocarboxylate + H(+) = an aldehyde + CO2
Not found in this genome: PorA (COG0674), PorB (COG1013), PorG (COG1014), PorD (COG1144), PflD (COG1882), AceE (COG2609)
